L-valine biosynthesis in Bifidobacterium dentium Bd1

Class: Amino-acid biosynthesis. Proteins placed by automatic annotation (unreviewed entries).

Sub-pathway: L-valine from pyruvate
Step 1 of 4: acetolactate synthase (EC 2.2.1.6). Genes: ilvN (BDP_0318, D2Q862), ilvB (BDP_0319, D2Q863)
  2 pyruvate + H(+) = (2S)-2-acetolactate + CO2 [RHEA:25249]
Step 2 of 4: ketol-acid reductoisomerase (NADP(+)) (EC 1.1.1.86); ketol-acid reductoisomerase [NAD(P)(+)] (EC 1.1.1.383). Genes: ilvC (BDP_0118, D2Q757), ilvC (BDP_0119, D2Q758)
  (2R)-2,3-dihydroxy-3-methylbutanoate + NADP(+) = (2S)-2-acetolactate + NADPH + H(+) [RHEA:22068]
  (2R,3R)-2,3-dihydroxy-3-methylpentanoate + NADP(+) = (S)-2-ethyl-2-hydroxy-3-oxobutanoate + NADPH + H(+) [RHEA:13493]
Step 3 of 4: dihydroxy-acid dehydratase (EC 4.2.1.9). Genes: ilvD (BDP_0744, D2Q9B9)
  (2R)-2,3-dihydroxy-3-methylbutanoate = 3-methyl-2-oxobutanoate + H2O [RHEA:24809]
  (2R,3R)-2,3-dihydroxy-3-methylpentanoate = (S)-3-methyl-2-oxopentanoate + H2O [RHEA:27694]
Step 4 of 4: branched-chain-amino-acid transaminase (EC 2.6.1.42). Genes: BDP_1073 (D2QA75)
  L-valine + 2-oxoglutarate = 3-methyl-2-oxobutanoate + L-glutamate [RHEA:24813]
  L-leucine + 2-oxoglutarate = 4-methyl-2-oxopentanoate + L-glutamate [RHEA:18321]
  L-isoleucine + 2-oxoglutarate = (S)-3-methyl-2-oxopentanoate + L-glutamate [RHEA:24801]
